poly-hydroxy fatty acids biosynthesis

Organism: Sorghum bicolor
Source: SorghumBicolorCyc table of 20230103 (computationally predicted pathway/genome database)

Identifier: PWY-6710
Synonyms: free fatty acid epoxidation via a P450
Pathway class: Hydroxylated Fatty Acid Biosynthesis
Linked pathways: 9,10-epoxystearate -> cutin biosynthesis
Evidence in the reference record: experimental
References: PMID 19120447

Summary (from the reference record of this pathway):
An Arabidopsis cytochrome P450, CYP77A4, was shown to catalyze expoxidation of free fatty acids, the first one of its kind characterized in plants [PMID 19120447]. The epoxides can be further metabolized by epoxide hydrolases and fatty acid hydroxylases to diols and poly-hydroxy fatty acids. Some of the derived metabolites are cutin monomers, i.e. 18-hydroxy-9,10-epoxystearate (see cutin biosynthesis), some others have antifungal properties possibly involved in plant defense, i.e. 12,13,17-trihydroxyoctadeca-9-enoate.

Reactions in order:
1. α-linolenate + NADPH + dioxygen + H+ => (9Z,12Z)-15,16-epoxyoctadeca-9,12-dienoate + NADP+ + H2O (EC 1.14.13; RXN-12139)
   enzyme: linolenate epoxidase, encoded by Sobic.010G231600, Sobic.010G197700, Sobic.003G076800, Sobic.003G413800, Sobic.003G076700, Sobic.004G006100, Sobic.001G195200, Sobic.001G270200, Sobic.001G195100, Sobic.001G195500, Sobic.006G066400, Sobic.002G348900
2. (9Z,12Z)-15,16-epoxyoctadeca-9,12-dienoate + H2O => (9Z,12Z)-15,16-dihydroxyoctadeca-9,12-dienoate (EC 3.3.2.10; RXN-12140)
   no enzyme is linked to this step in the database
3. α-linolenate + dioxygen + NADPH + H+ => (12Z,15Z)-9,10-epoxyoctadeca-12,15-dienoate + NADP+ + H2O (EC 1.14.13; RXN-12137)
   enzyme: linolenate epoxidase, encoded by Sobic.010G231600, Sobic.010G197700, Sobic.003G076800, Sobic.003G413800, Sobic.003G076700, Sobic.004G006100, Sobic.001G195200, Sobic.001G270200, Sobic.001G195100, Sobic.001G195500, Sobic.006G066400, Sobic.002G348900
4. (12Z,15Z)-9,10-epoxyoctadeca-12,15-dienoate + H2O => (12Z,15Z)-9,10-dihydroxyoctadeca-12,15-dienoate (EC 3.3.2.10; RXN-12141)
   no enzyme is linked to this step in the database
5. α-linolenate + dioxygen + NADPH + H+ => (9Z,15Z)-12,13-epoxy-octadeca-9,15-dienoate + NADP+ + H2O (EC 1.14.13; RXN-12138)
   enzyme: linolenate epoxidase, encoded by Sobic.010G231600, Sobic.010G197700, Sobic.003G076800, Sobic.003G413800, Sobic.003G076700, Sobic.004G006100, Sobic.001G195200, Sobic.001G270200, Sobic.001G195100, Sobic.001G195500, Sobic.006G066400, Sobic.002G348900
6. (9Z,15Z)-12,13-epoxy-octadeca-9,15-dienoate + H2O => (9Z,15Z)-12,13-dihydroxyoctadeca-9,15-dienoate (EC 3.3.2.10; RXN-12142)
   no enzyme is linked to this step in the database
7. a [glycerolipid]-linoleate + 2 ferrocytochrome b5 + dioxygen + 2 H+ => a [glycerolipid]-vernolate + 2 ferricytochrome b5 + H2O (EC 1.14.18; RXN-9703)
   enzyme: linoleate 12-epoxygenase, encoded by Sobic.010G231600, Sobic.010G197700, Sobic.003G076800, Sobic.003G413800, Sobic.003G076700, Sobic.004G006100, Sobic.001G195200, Sobic.001G270200, Sobic.001G195100, Sobic.001G195500, Sobic.006G066400, Sobic.002G348900
8. vernolate + NADPH + dioxygen + H+ => 9,10-12,13-diepoxyoctadecanoate + NADP+ + H2O (EC 1.14.13; RXN-12136)
   enzyme: vernolate expoxidase, encoded by Sobic.010G231600, Sobic.010G197700, Sobic.003G076800, Sobic.003G413800, Sobic.003G076700, Sobic.004G006100, Sobic.001G195200, Sobic.001G270200, Sobic.001G195100, Sobic.001G195500, Sobic.006G066400, Sobic.002G348900
9. vernolate + H2O => (9Z)-12,13-dihydroxyoctadeca-9-enoate (EC 3.3.2.10; RXN-12134)
   no enzyme is linked to this step in the database
10. (9Z)-12,13-dihydroxyoctadeca-9-enoate + dioxygen + NADPH + H+ => (9Z)-12,13,17-trihydroxyoctadeca-9-enoate + NADP+ + H2O (EC 1.14.13; RXN-12135)
   no enzyme is linked to this step in the database
11. oleate + NADPH + dioxygen + H+ => 9,10-epoxystearate + NADP+ + H2O (EC 1.14.13; RXN-12143)
   enzyme: oleate epoxidase, encoded by Sobic.010G231600, Sobic.010G197700, Sobic.003G076800, Sobic.003G413800, Sobic.003G076700, Sobic.004G006100, Sobic.001G195200, Sobic.001G270200, Sobic.001G195100, Sobic.001G195500, Sobic.006G066400, Sobic.002G348900

Genes (12): Sobic.010G231600, Sobic.010G197700, Sobic.003G076800, Sobic.003G413800, Sobic.003G076700, Sobic.004G006100, Sobic.001G195200, Sobic.001G270200, Sobic.001G195100, Sobic.001G195500, Sobic.006G066400, Sobic.002G348900
